CMP-3-deoxy-D-manno-octulosonate biosynthesis in Cyclobacterium xiamenense

Class: Nucleotide-sugar biosynthesis. Proteins placed by automatic annotation (unreviewed entries).

Sub-pathway: CMP-3-deoxy-D-manno-octulosonate from 3-deoxy-D-manno-octulosonate and CTP
Step 1 of 1: 3-deoxy-manno-octulosonate cytidylyltransferase (EC 2.7.7.38). Genes: kdsB (SAMN05192553_11329, A0A1H7BWL3)
  3-deoxy-alpha-D-manno-oct-2-ulosonate + CTP = CMP-3-deoxy-beta-D-manno-octulosonate + diphosphate [RHEA:23448]
